A KEGG organism pathway
Organism: Fusobacterium gonidiaformans (Prokaryotes > Bacteria > Fusobacteriota > Fusobacterium)
The steps and any description are KEGG's general ones. This genome's genes are matched to them by orthology.

Reactions
* Hexanoyl-CoA => trans-Hex-2-enoyl-CoA. Hexanoyl-CoA + FAD <=> trans-Hex-2-enoyl-CoA + FADH2 (R04751, EC 1.3.8.1). Catalysed by butyryl-CoA dehydrogenase: C4N16_04635.
* 3-Oxohexanoyl-CoA <=> Butanoyl-CoA + Acetyl-CoA. Acetyl-CoA + Butanoyl-CoA <=> CoA + 3-Oxohexanoyl-CoA (R01177, EC 2.3.1.9). Catalysed by acetyl-CoA C-acetyltransferase: C4N16_05400.
* Butanoyl-CoA => Crotonoyl-CoA. Butanoyl-CoA + FAD <=> FADH2 + Crotonoyl-CoA (R01175, EC 1.3.8.1). Catalysed by butyryl-CoA dehydrogenase: C4N16_04635.
* Acetoacetyl-CoA <=> Acetyl-CoA. 2 Acetyl-CoA <=> CoA + Acetoacetyl-CoA (R00238, EC 2.3.1.9). Catalysed by acetyl-CoA C-acetyltransferase: C4N16_05400.
* Hexadecanoic acid <=> Palmitoyl-CoA. ATP + Hexadecanoic acid + CoA <=> AMP + Palmitoyl-CoA + Diphosphate (R01280, EC 6.2.1.3). Catalysed by long-chain-fatty-acid---CoA ligase: C4N16_05650, C4N16_05800, C4N16_06280.
* Acyl-carrier protein + Long-chain fatty acid <=> Long-chain acyl-[acyl-carrier protein]. ATP + Long-chain fatty acid + Acyl-carrier protein <=> AMP + Diphosphate + Long-chain acyl-[acyl-carrier protein] (R01406, EC 6.2.1.20). Catalysed by acyl-[acyl-carrier-protein]-phospholipid O-acyltransferase / long-chain-fatty-acid--[acyl-carrier-protein] ligase: C4N16_02405.

Name of this pathway: Fatty acid degradation - Fusobacterium gonidiaformans
KEGG pathway fgo00071
Class: Metabolism > Lipid metabolism

Modules complete in this genome
* beta-Oxidation, acyl-CoA synthesis (M00086)
